Organism: Paenochrobactrum gallinarii. Proteins placed by automatic annotation (unreviewed entries).

Sub-pathway: pyridoxine 5'-phosphate from D-erythrose 4-phosphate
Step 4 of 5: 4-hydroxythreonine-4-phosphate dehydrogenase (EC 1.1.1.262). Genes: pdxA (FHS77_000745, A0A841M1H0)
  4-(phosphooxy)-L-threonine + NAD(+) = 3-amino-2-oxopropyl phosphate + CO2 + NADH [RHEA:32275]
Step 5 of 5: pyridoxine 5'-phosphate synthase (EC 2.6.99.2). Genes: pdxJ (FHS77_000297, A0A841LVX7)
  3-amino-2-oxopropyl phosphate + 1-deoxy-D-xylulose 5-phosphate = pyridoxine 5'-phosphate + phosphate + 2 H2O + H(+) [RHEA:15265]

Pathway: pyridoxine 5'-phosphate biosynthesis (cofactor biosynthesis) in Paenochrobactrum gallinarii.
